Dimethylallyl diphosphate biosynthesis in Magnetospirillum moscoviense

Class: Isoprenoid biosynthesis. Proteins placed by automatic annotation (unreviewed entries).

Sub-pathway: dimethylallyl diphosphate from (2E)-4-hydroxy-3-methylbutenyl diphosphate
Step 1 of 1: 4-hydroxy-3-methylbut-2-enyl diphosphate reductase (EC 1.17.7.4). Genes: ispH (A6A05_07835, A0A178MZV1)
  isopentenyl diphosphate + 2 oxidized [2Fe-2S]-[ferredoxin] + H2O = (2E)-4-hydroxy-3-methylbut-2-enyl diphosphate + 2 reduced [2Fe-2S]-[ferredoxin] + 2 H(+) [RHEA:24488]
  dimethylallyl diphosphate + 2 oxidized [2Fe-2S]-[ferredoxin] + H2O = (2E)-4-hydroxy-3-methylbut-2-enyl diphosphate + 2 reduced [2Fe-2S]-[ferredoxin] + 2 H(+) [RHEA:24825]
